Galactose metabolism in Desmospora activa DSM 45169

Class: Carbohydrate metabolism. Proteins placed by automatic annotation (unreviewed entries).

Member: UDP-glucose--hexose-1-phosphate uridylyltransferase (EC 2.7.7.12). Genes: C8J48_1757 (A0A2T4ZBB2)
  alpha-D-galactose 1-phosphate + UDP-alpha-D-glucose = alpha-D-glucose 1-phosphate + UDP-alpha-D-galactose [RHEA:13989]
Member: UDP-glucose 4-epimerase (EC 5.1.3.2). Genes: C8J48_1755 (A0A2T4ZB75)
  UDP-alpha-D-glucose = UDP-alpha-D-galactose [RHEA:22168]
